Thiamine diphosphate biosynthesis in Leptospirillum ferriphilum YSK

Class: Cofactor biosynthesis. Proteins placed by automatic annotation (unreviewed entries).

Sub-pathway: thiamine phosphate from 4-amino-2-methyl-5-diphosphomethylpyrimidine and 4-methyl-5-(2-phosphoethyl)-thiazole
Step 1 of 1: thiamine phosphate synthase (EC 2.5.1.3). Genes: thiE (Y981_00625, A0A059XXB1)
  2-[(2R,5Z)-2-carboxy-4-methylthiazol-5(2H)-ylidene]ethyl phosphate + 4-amino-2-methyl-5-(diphosphooxymethyl)pyrimidine + 2 H(+) = thiamine phosphate + CO2 + diphosphate [RHEA:47844]
  4-methyl-5-(2-phosphooxyethyl)-thiazole + 4-amino-2-methyl-5-(diphosphooxymethyl)pyrimidine + H(+) = thiamine phosphate + diphosphate [RHEA:22328]
  2-(2-carboxy-4-methylthiazol-5-yl)ethyl phosphate + 4-amino-2-methyl-5-(diphosphooxymethyl)pyrimidine + 2 H(+) = thiamine phosphate + CO2 + diphosphate [RHEA:47848]
Step 1 of 1: thiamine phosphate synthase (EC 2.5.1.3). Genes: thiE (Y981_07600, A0A059XZN2)
  2-(2-carboxy-4-methylthiazol-5-yl)ethyl phosphate + 4-amino-2-methyl-5-(diphosphooxymethyl)pyrimidine + 2 H(+) = thiamine phosphate + CO2 + diphosphate [RHEA:47848]
  2-[(2R,5Z)-2-carboxy-4-methylthiazol-5(2H)-ylidene]ethyl phosphate + 4-amino-2-methyl-5-(diphosphooxymethyl)pyrimidine + 2 H(+) = thiamine phosphate + CO2 + diphosphate [RHEA:47844]
  4-methyl-5-(2-phosphooxyethyl)-thiazole + 4-amino-2-methyl-5-(diphosphooxymethyl)pyrimidine + H(+) = thiamine phosphate + diphosphate [RHEA:22328]

Sub-pathway: thiamine diphosphate from thiamine phosphate
Step 1 of 1: thiamine-phosphate kinase (EC 2.7.4.16). Genes: thiL (Y981_00815, A0A059XWB0)
  thiamine phosphate + ATP = thiamine diphosphate + ADP [RHEA:15913]

Not placed at a step:
Member: phosphomethylpyrimidine synthase (EC 4.1.99.17). Genes: thiC (Y981_04725, A0A059XTF5)
  5-amino-1-(5-phospho-beta-D-ribosyl)imidazole + S-adenosyl-L-methionine = 4-amino-2-methyl-5-(phosphooxymethyl)pyrimidine + CO + 5'-deoxyadenosine + formate + L-methionine + 3 H(+) [RHEA:24840]
Member: thiazole synthase (EC 2.8.1.10). Genes: thiG (Y981_00620, A0A059XX45)
  [ThiS sulfur-carrier protein]-C-terminal-Gly-aminoethanethioate + 2-iminoacetate + 1-deoxy-D-xylulose 5-phosphate = [ThiS sulfur-carrier protein]-C-terminal Gly-Gly + 2-[(2R,5Z)-2-carboxy-4-methylthiazol-5(2H)-ylidene]ethyl phosphate + 2 H2O + H(+) [RHEA:26297]
Other members. Genes: Y981_07145 (A0A059XPV6)
